Gibberellin biosynthesis III (early C-13 hydroxylation)

Organism: Phaseolus vulgaris
Source: Plant Reactome R-PVU-1119294; GO: gibberellin biosynthetic process (GO:0009686)

Inferred computationally, by protein orthology, from the curated rice pathway; names of forms and residue numbers follow that pathway's proteins.

Part of: Hormone signaling, transport, and metabolism

Steps in order:

Reaction 1: GA53+O2+alpha-ketoglutarate->GA44+CO2+succinate
Equation: GA53 + O2 + 2OG => GA44 + CO2 + SUCCA
Takes place in: cytosol
Catalyst: gibberellin 20-oxidase, gibberellin 2-beta-dioxygenase activity (EC 1.14.11.13)
Where:
  GA53 = gibberellin A53
  2OG = 2-oxoglutarate(2-)
  GA44 = gibberellin A44
  SUCCA = succinate(2-)
  gibberellin 20-oxidase = any of Homologues of gibberellin 2-beta-dioxygenase 7 (LOC_OS07G01340.1), LOC137838138
  Homologues of gibberellin 2-beta-dioxygenase 7 (LOC_OS07G01340.1) = any of LOC137834459, LOC137834458, LOC137810413, LOC137828136
Followed by: step 2

Reaction 2: GA44+alpha-ketoglutarate+O2->GA19+succinate+CO2
Equation: GA44 + O2 + 2OG => GA19 + CO2 + SUCCA
Takes place in: cytosol
Catalyst: gibberellin 20-oxidase, gibberellin 2-beta-dioxygenase activity (EC 1.14.11.13)
Where:
  GA19 = gibberellin A19
Followed by: step 4, step 3

Reaction 3: GA19+O2+alpha-ketoglutarate->GA20+CO2+succinate
Equation: GA19 + O2 + 2OG => GA20 + CO2 + SUCCA
Takes place in: cytosol
Where:
  GA20 = gibberellin A20

Reaction 4: GA19+O2+alpha-ketoglutarate->GA17+succinate+CO2
Equation: GA19 + O2 + 2OG => GA17 + CO2 + SUCCA
Takes place in: cytosol
Catalyst: gibberellin 20-oxidase, gibberellin 2-beta-dioxygenase activity (EC 1.14.11.13)
Where:
  GA17 = gibberellin A17

Genes (5): LOC137810413, LOC137828136, LOC137834458, LOC137834459, LOC137838138